A KEGG organism pathway
Organism: Aerophototrophica crusticola (Prokaryotes > Bacteria > Alphaproteobacteria > Aerophototrophica)
Projected from a reference pathway through KEGG orthologs, so not all of it need apply to this organism.
Only part of this genome's gene assignments is listed here.

Reactions:
- GTP => 2,5-Diamino-6-(5-phospho-D-ribosylamino)pyrimidin-4(3H)-one. GTP + 4 H2O <=> Formate + 2,5-Diamino-6-(5-phospho-D-ribosylamino)pyrimidin-4(3H)-one + 2 Orthophosphate (R00425, EC 3.5.4.25). Catalysed by GTP cyclohydrolase II: ribA (HHL28_14730).
- 2,5-Diamino-6-(5-phospho-D-ribosylamino)pyrimidin-4(3H)-one => 5-Amino-6-(5'-phosphoribosylamino)uracil. 2,5-Diamino-6-(5-phospho-D-ribosylamino)pyrimidin-4(3H)-one + H2O <=> 5-Amino-6-(5'-phosphoribosylamino)uracil + Ammonia (R03459, EC 3.5.4.26). Catalysed by diaminohydroxyphosphoribosylaminopyrimidine deaminase / 5-amino-6-(5-phosphoribosylamino)uracil reductase: ribD (HHL28_05760).
- 5-Amino-6-(5'-phosphoribosylamino)uracil => 5-Amino-6-(5'-phospho-D-ribitylamino)uracil. 5-Amino-6-(5'-phospho-D-ribitylamino)uracil + NADP+ <=> 5-Amino-6-(5'-phosphoribosylamino)uracil + NADPH + H+ (R03458, EC 1.1.1.193). Catalysed by diaminohydroxyphosphoribosylaminopyrimidine deaminase / 5-amino-6-(5-phosphoribosylamino)uracil reductase: ribD.

The pathway described above: Riboflavin metabolism - Aerophototrophica crusticola
KEGG pathway acru00740
Class: Metabolism > Metabolism of cofactors and vitamins
